Solute transport > carrier-mediated transport > BART superfamily > BASS family
Daucus carota, MapMan bin assignment (PLAZA 5.0)

Identifier: 24.2.5.1
Parent bin: Solute transport > carrier-mediated transport > BART superfamily
Child terms with annotated genes: Solute transport > carrier-mediated transport > BART superfamily > BASS family > 2-keto acid transporter (BAT) (5); Solute transport > carrier-mediated transport > BART superfamily > BASS family > small solute transporter (BASS) (1)

Solute transport > carrier-mediated transport > BART superfamily > BASS family > 2-keto acid transporter (BAT) (5):
DCAR_006674, DCAR_006793, DCAR_012694, DCAR_017587, DCAR_020847

Solute transport > carrier-mediated transport > BART superfamily > BASS family > small solute transporter (BASS) (1):
- DCAR_006341
